Organism: Populus trichocarpa
Source: MapMan bin assignment (PLAZA 5.0)

Cysteine desulfurase (1):
LOC7465591

Scaffold protein (2):
LOC18105840, LOC7458036

Frataxin (1):
LOC7494452

Factor (1):
Potri.009G079800

Adrenodoxin (2):
LOC18094262 LOC7478301

Adrenodoxin oxidoreductase (1):
LOC18099452

MapMan bin: Coenzyme metabolism > iron-sulfur cluster assembly machinery > mitochondrial ISC system > assembly phase
Identifier: 7.11.2.1
Parent bin: Coenzyme metabolism > iron-sulfur cluster assembly machinery > mitochondrial ISC system
Child terms with annotated genes: Coenzyme metabolism > iron-sulfur cluster assembly machinery > mitochondrial ISC system > assembly phase > cysteine desulfurase (NFS1) (1); Coenzyme metabolism > iron-sulfur cluster assembly machinery > mitochondrial ISC system > assembly phase > scaffold protein (ISU) (2); Coenzyme metabolism > iron-sulfur cluster assembly machinery > mitochondrial ISC system > assembly phase > frataxin (1); Coenzyme metabolism > iron-sulfur cluster assembly machinery > mitochondrial ISC system > assembly phase > assembly factor (ISD11) (1); Coenzyme metabolism > iron-sulfur cluster assembly machinery > mitochondrial ISC system > assembly phase > adrenodoxin (2); Coenzyme metabolism > iron-sulfur cluster assembly machinery > mitochondrial ISC system > assembly phase > adrenodoxin oxidoreductase (1)
